# Cyanoamino acid metabolism - Anatilimnocola aggregata
KEGG pathway aagg00460
Organism: Anatilimnocola aggregata (Prokaryotes > Bacteria > Planctomycetota > Anatilimnocola)
The steps and any description are KEGG's general ones. This genome's genes are matched to them by orthology.
Class: Metabolism > Metabolism of other amino acids

Reactions
L-Asparagine => L-Aspartate. L-Asparagine + H2O <=> L-Aspartate + Ammonia (R00485, EC 3.5.1.1). Catalysed by L-asparaginase / beta-aspartyl-peptidase: iaaA (ETAA8_59180).
3-Cyano-L-alanine => gamma-Glutamyl-beta-cyanoalanine. 3-Cyano-L-alanine + L-Glutamate <=> gamma-Glutamyl-beta-cyanoalanine + H2O (R03970, EC 2.3.2.2). Catalysed by gamma-glutamyltranspeptidase / glutathione hydrolase: ggt (ETAA8_27690), ywrD (ETAA8_60790).
3-Aminopropiononitrile => gamma-Glutamyl-beta-aminopropiononitrile. 3-Aminopropiononitrile + L-Glutamate <=> gamma-Glutamyl-beta-aminopropiononitrile + H2O (R03971, EC 2.3.2.2). Catalysed by gamma-glutamyltranspeptidase / glutathione hydrolase: ggt, ywrD.
Glycine <=> L-Serine. 5,10-Methylenetetrahydrofolate + Glycine + H2O <=> Tetrahydrofolate + L-Serine (R00945, EC 2.1.2.1). Catalysed by glycine hydroxymethyltransferase: glyA (ETAA8_35310).
